Organism: Peteryoungia glycinendophytica. Proteins placed by automatic annotation (unreviewed entries).

Sub-pathway: GMP from guanine
Step 1 of 1: hypoxanthine phosphoribosyltransferase (EC 2.4.2.8); xanthine phosphoribosyltransferase (EC 2.4.2.22). Genes: gpt (FJQ55_08510, A0A504U8K9)
  GMP + diphosphate = guanine + 5-phospho-alpha-D-ribose 1-diphosphate [RHEA:25424]
  IMP + diphosphate = hypoxanthine + 5-phospho-alpha-D-ribose 1-diphosphate [RHEA:17973]
  XMP + diphosphate = xanthine + 5-phospho-alpha-D-ribose 1-diphosphate [RHEA:10800]

Pathway: GMP biosynthesis via salvage pathway (purine metabolism) in Peteryoungia glycinendophytica.
